Pyruvate fermentation to lactate in Microbacterium endophyticum

Class: Fermentation. Proteins placed by automatic annotation (unreviewed entries).

Sub-pathway: (S)-lactate from pyruvate
Step 1 of 1: L-lactate dehydrogenase (EC 1.1.1.27). Genes: ldh (FHX49_002513, A0A7W4V635)
  (S)-lactate + NAD(+) = pyruvate + NADH + H(+) [RHEA:23444]
